Organism: Cairina moschata. Proteins placed by automatic annotation (unreviewed entries).

Member: diphosphomevalonate decarboxylase (EC 4.1.1.33). Genes: ENSCMMG00000010347.1 (A0A8C3CAW4)
  (R)-5-diphosphomevalonate + ATP = isopentenyl diphosphate + ADP + CO2 + phosphate [RHEA:23732]
Member: 7-dehydrocholesterol reductase (EC 1.3.1.21). Genes: ENSCMMG00000003195.1 (A0A8C3BIR3)
  cholesterol + NADP(+) = 7-dehydrocholesterol + NADPH + H(+) [RHEA:23984]
  7-dehydrodesmosterol + NADPH + H(+) = desmosterol + NADP(+) [RHEA:46740]
Member: Delta(14)-sterol reductase (EC 1.3.1.70). Genes: ENSCMMG00000006617.1 (A0A8C3BT89)
  5alpha-cholest-8,14-dien-3beta-ol + NADPH + H(+) = 5alpha-cholest-8-en-3beta-ol + NADP(+) [RHEA:46456]
  4,4-dimethyl-8,14-cholestadien-3beta-ol + NADPH + H(+) = 4,4-dimethyl-5alpha-cholest-8-en-3beta-ol + NADP(+) [RHEA:46812]
  4,4-dimethyl-5alpha-cholesta-8,24-dien-3beta-ol + NADP(+) = 4,4-dimethyl-5alpha-cholesta-8,14,24-trien-3beta-ol + NADPH + H(+) [RHEA:18561]

Pathway: cholesterol biosynthesis (steroid biosynthesis) in Cairina moschata.
